Cofactor and Prosthetic Group Biosynthesis in Chryseobacterium palustre DSM 21579
Subsystem of EMBL GEMs Chryseobacterium palustre DSM 21579, a genome-scale metabolic model of Chryseobacterium palustre DSM 21579. It holds 98 reactions and 78 genes.
The model file names no subsystems; reactions are grouped by the subsystem or pathway that their identifiers have in BiGG, VMH, KEGG or MetaCyc, so a group may be only a fragment of its pathway.

1. 4-amino-4-deoxychorismate synthase, EC 2.6.1.85
   Chorismate + L-Glutamine => 4-amino-4-deoxychorismate + L-Glutamate  (cytosol)
   Genes: WP_027376938.1 or (WP_027376323.1 and WP_027376938.1)

2. 4-aminobenzoate synthase, EC 4.1.3.38
   4-amino-4-deoxychorismate => 4-Aminobenzoate + H+ + Pyruvate  (cytosol)
   Genes: WP_027377528.1

3. Dihydropteroate synthase, EC 2.5.1.15
   4-Aminobenzoate + 6-hydroxymethyl-dihydropterin pyrophosphate => Dihydropteroate + Diphosphate  (cytosol)
   Genes: WP_084466328.1

4. Dihydrofolate synthase, EC 6.3.2.17
   ATP + Dihydropteroate + L-Glutamate => ADP + 7,8-Dihydrofolate + H+ + Phosphate  (cytosol)
   Genes: WP_027375864.1 or WP_084466328.1

5. Dihydrofolate reductase, EC 1.5.1.3
   7,8-Dihydrofolate + H+ + NADPH <=> NADP+ + 5,6,7,8-Tetrahydrofolate  (cytosol)
   Genes: WP_027376720.1

6. 1-deoxy-D-xylulose 5-phosphate synthase, EC 2.2.1.7
   Glyceraldehyde 3-phosphate + H+ + Pyruvate => CO2 + 1-deoxy-D-xylulose 5-phosphate  (cytosol)

7. Pyridoxine 5'-phosphate synthase
   1-deoxy-D-xylulose 5-phosphate + NAD+ + O-Phospho-4-hydroxy-L-threonine => CO2 + H+ + 2 H2O + NADH + Pyridoxine 5'-phosphate + Phosphate  (cytosol)
   Genes: WP_027376745.1 and WP_027377774.1

8. Pyridoxine 5'-phosphate oxidase, EC 1.4.3.5
   O2 + Pyridoxine 5'-phosphate => Hydrogen peroxide + Pyridoxal 5'-phosphate  (cytosol)
   Genes: WP_027377212.1

9. D-alanine transaminase
   D-Alanine + Pyridoxal 5'-phosphate => Pyridoxamine 5'-phosphate + Pyruvate  (cytosol)
   Genes: WP_027377368.1

10. Pyridoxamine 5'-phosphate oxidase, EC 1.4.3.5
   H2O + O2 + Pyridoxamine 5'-phosphate => Hydrogen peroxide + Ammonium + Pyridoxal 5'-phosphate  (cytosol)
   Genes: WP_027377212.1

11. Alanine transaminase
   L-Alanine + Pyridoxal 5'-phosphate => Pyridoxamine 5'-phosphate + Pyruvate  (cytosol)
   Genes: WP_027377368.1

12. Glutamyl-tRNA synthetase, EC 6.1.1.24
   ATP + L-Glutamate + TRNA (Glu) => AMP + L-Glutamyl-tRNA(Glu) + Diphosphate  (cytosol)
   Genes: WP_027376756.1

13. Glutamyl-tRNA reductase, EC 1.2.1.70
   L-Glutamyl-tRNA(Glu) + H+ + NADPH => L-Glutamate 1-semialdehyde + NADP+ + TRNA (Glu)  (cytosol)
   Genes: WP_027375847.1

14. Glutamate-1-semialdehyde aminotransferase, EC 5.4.3.8
   L-Glutamate 1-semialdehyde <=> 5-Amino-4-oxopentanoate  (cytosol)
   Genes: WP_027375771.1

15. Porphobilinogen synthase, EC 4.2.1.24
   2 5-Amino-4-oxopentanoate => H+ + 2 H2O + Porphobilinogen  (cytosol)
   Genes: WP_027377755.1

16. Hydroxymethylbilane synthase, EC 4.3.1.8
   H2O + 4 Porphobilinogen => Hydroxymethylbilane + 4 Ammonium  (cytosol)
   Genes: WP_027375848.1

17. Uroporphyrinogen-III synthase, EC 4.2.1.75
   Hydroxymethylbilane => H2O + Uroporphyrinogen III  (cytosol)
   Genes: WP_027376834.1

18. Uroporphyrinogen decarboxylase (uroporphyrinogen III), EC 4.1.1.37
   4 H+ + Uroporphyrinogen III => 4 CO2 + Coproporphyrinogen III  (cytosol)
   Genes: WP_027375850.1

19. Coproporphyrinogen oxidase (O2 required), EC 1.3.3.3
   Coproporphyrinogen III + 2 H+ + O2 => 2 CO2 + 2 H2O + Protoporphyrinogen IX  (cytosol)
   Genes: WP_084466356.1

20. Protoporphyrinogen oxidase (aerobic), EC 1.3.3.4
   1.5 O2 + Protoporphyrinogen IX => 3 H2O + Protoporphyrin  (cytosol)
   Genes: WP_027377408.1 or WP_027377424.1

21. Ferrochelatase, EC 4.99.1.1
   Fe2+ + Protoporphyrin => 2 H+ + Protoheme  (cytosol)
   Genes: WP_027377350.1

22. Oxygen Independent coproporphyrinogen-III oxidase, EC 1.3.99.22
   2 S-Adenosyl-L-methionine + Coproporphyrinogen III => 2 CO2 + 2 5'-Deoxyadenosine + 2 L-Methionine + Protoporphyrinogen IX  (cytosol)
   Genes: WP_027377518.1

23. 5'-deoxyadenosine nuclosidase
   5'-Deoxyadenosine + H2O => 5'-deoxyribose + Adenine  (cytosol)

24. O-Phospho-4-hydroxy-L-threonine:2-oxoglutarate aminotransferase, EC 2.6.1.52
   L-Glutamate + 2-Oxo-3-hydroxy-4-phosphobutanoate <=> 2-Oxoglutarate + O-Phospho-4-hydroxy-L-threonine  (cytosol)

25. Aspartate 1-decarboxylase, EC 4.1.1.15
   L-Aspartate + H+ => Beta-Alanine + CO2  (cytosol)
   Genes: WP_027376509.1 or WP_027377214.1

26. Pantothenate synthase, EC 6.3.2.1
   Beta-Alanine + ATP + (R)-Pantoate => AMP + H+ + (R)-Pantothenate + Diphosphate  (cytosol)
   Genes: WP_027377663.1

27. Pantothenate kinase, EC 2.7.1.33
   ATP + (R)-Pantothenate => D-4'-Phosphopantothenate + ADP + H+  (cytosol)
   Genes: WP_027375837.1 or WP_027378025.1

28. Phosphopantothenate-cysteine ligase, EC 6.3.2.5
   D-4'-Phosphopantothenate + CTP + L-Cysteine => N-((R)-4-Phosphopantothenoyl)-L-cysteine + CMP + H+ + Diphosphate  (cytosol)
   Genes: WP_027375940.1

29. Phosphopantothenoylcysteine decarboxylase, EC 4.1.1.36
   N-((R)-4-Phosphopantothenoyl)-L-cysteine + H+ => CO2 + Pantetheine 4'-phosphate  (cytosol)
   Genes: WP_027375940.1

30. Pantetheine-phosphate adenylyltransferase, EC 2.7.7.3
   ATP + H+ + Pantetheine 4'-phosphate => Dephospho-CoA + Diphosphate  (cytosol)
   Genes: WP_027376717.1

31. Dephospho-CoA kinase, EC 2.7.1.24
   ATP + Dephospho-CoA => ADP + CoA + H+  (cytosol)
   Genes: WP_051190418.1

32. L-aspartate oxidase, EC 1.5.99
   L-Aspartate + Fumarate => H+ + Iminoaspartate + Succinate  (cytosol)

33. Quinolinate synthase, EC 2.5.1.72
   Dihydroxyacetone phosphate + Iminoaspartate => 2 H2O + Phosphate + Quinolinate  (cytosol)
   Genes: WP_027377357.1

34. Nicotinate-nucleotide diphosphorylase (carboxylating), EC 2.4.2.19
   2 H+ + 5-Phospho-alpha-D-ribose 1-diphosphate + Quinolinate => CO2 + Nicotinate D-ribonucleotide + Diphosphate  (cytosol)
   Genes: WP_027377028.1

35. Biotin synthase, EC 2.8.1.6
   Dethiobiotin + 2 Sulfur <=> Biotin + Hydrogen sulfide  (cytosol)

36. Chorismate pyruvate lyase, EC 4.1.3.40
   Chorismate => 4-Hydroxybenzoate + Pyruvate  (cytosol)
   Genes: WP_027376938.1

37. 3,4-Dihydroxy-2-butanone-4-phosphate synthase, EC 4.1.99.12
   D-Ribulose 5-phosphate => 3,4-dihydroxy-2-butanone 4-phosphate + Formate + H+  (cytosol)
   Genes: WP_027376036.1 or WP_027377338.1

38. Riboflavin synthase, EC 2.5.1.78
   4-(1-D-Ribitylamino)-5-aminouracil + 3,4-dihydroxy-2-butanone 4-phosphate => 6,7-Dimethyl-8-(1-D-ribityl)lumazine + 2 H2O + Phosphate  (cytosol)
   Genes: WP_027376744.1 or WP_027376985.1 or (WP_027376744.1 and WP_027376985.1)

39. Riboflavin synthase, EC 2.5.1.9
   2 6,7-Dimethyl-8-(1-D-ribityl)lumazine => 4-(1-D-Ribitylamino)-5-aminouracil + Riboflavin  (cytosol)
   Genes: WP_027376744.1 or WP_027376985.1 or (WP_027376744.1 and WP_027376985.1)

40. Flavin reductase, EC 1.5.1.41
   H+ + NADPH + Riboflavin => NADP+ + Reduced riboflavin  (cytosol)
   Genes: WP_027377030.1

41. Flavin reductase (NAD), EC 1.5.1.41
   H+ + NADH + Riboflavin => NAD+ + Reduced riboflavin  (cytosol)
   Genes: WP_027377030.1

42. Riboflavin kinase, EC 2.7.1.26
   ATP + Riboflavin => ADP + FMN + H+  (cytosol)
   Genes: WP_027377243.1

43. FMN adenylyltransferase, EC 2.7.7.2
   ATP + FMN + H+ => FAD + Diphosphate  (cytosol)
   Genes: WP_027377243.1

44. 2,3-dihydroxybenzoylserine hydrolase
   2,3-dihydroxybenzoylserine + H2O => 2,3-Dihydroxybenzoate + L-Serine  (cytosol)

45. 2,3-dihydroxybenzoate adenylate synthase, EC 2.7.7.58
   2,3-Dihydroxybenzoate + ATP => (2,3-Dihydroxybenzoyl)adenylate + Diphosphate  (cytosol)

46. Enterochelin synthase
   3 (2,3-Dihydroxybenzoyl)adenylate + 3 L-seryl-AMP => 6 AMP + Enterochelin + 9 H+  (cytosol)

47. (L-seryl)adenylate synthase
   ATP + H+ + L-Serine <=> Diphosphate + L-seryl-AMP  (cytosol)

48. Erythrose 4-phosphate dehydrogenase, EC 1.2.1.72
   D-Erythrose 4-phosphate + H2O + NAD+ <=> 4-Phospho-D-erythronate + 2 H+ + NADH  (cytosol)
   Genes: WP_027377189.1

49. Erythronate 4-phosphate (4per) dehydrogenase, EC 1.1.1.290
   4-Phospho-D-erythronate + NAD+ <=> H+ + NADH + 2-Oxo-3-hydroxy-4-phosphobutanoate  (cytosol)
   Genes: WP_034691182.1

50. GDP diphosphokinase, EC 2.7.6.5
   ATP + GDP => AMP + H+ + Guanosine 3',5'-bis(diphosphate)  (cytosol)
   Genes: WP_027376366.1

51. Guanosine-3',5'-bis(diphosphate) 3'-diphosphatase, EC 3.1.7.2
   H2O + Guanosine 3',5'-bis(diphosphate) => GDP + Diphosphate  (cytosol)
   Genes: WP_027376502.1

52. Glutathione oxidoreductase, EC 1.8.1.7
   Oxidized glutathione + H+ + NADPH <=> 2 Reduced glutathione + NADP+  (cytosol)

53. Glutathione hydralase (periplasmic), EC 3.4.19, 3.4.19.13
   Reduced glutathione + H2O => Cys-Gly + L-Glutamate  (periplasm)
   Genes: WP_027376346.1

54. GTP cyclohydrolase I, EC 3.5.4.16
   GTP + H2O => 2-Amino-4-hydroxy-6-(erythro-1,2,3-trihydroxypropyl)dihydropteridine triphosphate + Formate + H+  (cytosol)
   Genes: WP_027376180.1

55. Dihydroneopterin triphosphate pyrophosphatase, EC 3.6.1.67
   2-Amino-4-hydroxy-6-(erythro-1,2,3-trihydroxypropyl)dihydropteridine triphosphate + H2O => Dihydroneopterin monophosphate + H+ + Diphosphate  (cytosol)
   Genes: WP_027375973.1 or WP_027376737.1 or WP_027377100.1 or WP_027377555.1

56. Dihydroneopterin monophosphate dephosphorylase, EC 3.6.1.-
   Dihydroneopterin monophosphate + H2O => Dihydroneopterin + Phosphate  (cytosol)
   Genes: WP_027375973.1 or WP_027376737.1

57. Dihydroneopterin aldolase reversible, EC 4.1.2.25
   Dihydroneopterin <=> 6-hydroxymethyl dihydropterin + Glycolaldehyde  (cytosol)
   Genes: WP_027377356.1 or WP_027377986.1

58. 6-hydroxymethyl-dihydropterin pyrophosphokinase, EC 2.7.6.3
   6-hydroxymethyl dihydropterin + ATP => 6-hydroxymethyl-dihydropterin pyrophosphate + AMP + H+  (cytosol)
   Genes: WP_027376735.1

59. GTP cyclohydrolase II (25drapp), EC 3.5.4.25
   GTP + 3 H2O => 2,5-Diamino-6-(ribosylamino)-4-(3H)-pyrimidinone 5'-phosphate + Formate + 2 H+ + Diphosphate  (cytosol)
   Genes: WP_027376036.1 or WP_027377338.1

60. Diaminohydroxyphosphoribosylaminopryrimidine deaminase (25drapp), EC 3.5.4.26
   2,5-Diamino-6-(ribosylamino)-4-(3H)-pyrimidinone 5'-phosphate + H+ + H2O => 5-Amino-6-(5'-phosphoribosylamino)uracil + Ammonium  (cytosol)
   Genes: WP_027376474.1

61. 5-amino-6-(5-phosphoribosylamino)uracil reductase, EC 1.1.1.193
   5-Amino-6-(5'-phosphoribosylamino)uracil + H+ + NADPH => 5-Amino-6-(5'-phosphoribitylamino)uracil + NADP+  (cytosol)
   Genes: WP_027376474.1 or (WP_027376744.1 and WP_027376985.1)

62. Pyrimidine phosphatase, EC 3.1.3.-
   5-Amino-6-(5'-phosphoribitylamino)uracil + H2O => 4-(1-D-Ribitylamino)-5-aminouracil + Phosphate  (cytosol)
   Genes: WP_027376744.1 and WP_027376985.1

63. GTP diphosphokinase, EC 2.7.6.5
   ATP + GTP => AMP + Guanosine 3'-diphosphate 5'-triphosphate + H+  (cytosol)
   Genes: WP_027376366.1

64. Guanosine 3'-diphosphate 5'-triphosphate 3'-diphosphatase, EC 3.1.7.2
   Guanosine 3'-diphosphate 5'-triphosphate + H2O => GTP + Diphosphate  (cytosol)
   Genes: WP_027376502.1

65. Isochorismate synthase, EC 5.4.4.2
   Chorismate <=> Isochorismate  (cytosol)
   Genes: WP_027377146.1

66. Isopentenyl-diphosphate D-isomerase, EC 5.3.3.2
   Isopentenyl diphosphate <=> Dimethylallyl diphosphate  (cytosol)
   Genes: WP_027377603.1

67. Dimethylallyltranstransferase, EC 2.5.1.1
   Dimethylallyl diphosphate + Isopentenyl diphosphate => Geranyl diphosphate + Diphosphate  (cytosol)
   Genes: WP_027377487.1 or WP_027377840.1

68. Geranyltranstransferase, EC 2.5.1.10
   Geranyl diphosphate + Isopentenyl diphosphate => Farnesyl diphosphate + Diphosphate  (cytosol)
   Genes: WP_027377487.1 or WP_027377840.1

69. Octaprenyl pyrophosphate synthase, EC 2.5.1.90
   Farnesyl diphosphate + 5 Isopentenyl diphosphate => All-trans-Octaprenyl diphosphate + 5 Diphosphate  (cytosol)
   Genes: WP_027377840.1

70. 1,4-dihydroxy-2-naphthoate octaprenyltransferase
   1,4-Dihydroxy-2-naphthoate + All-trans-Octaprenyl diphosphate => 2-Demethylmenaquinone 8 + CO2 + H+ + Diphosphate  (cytosol)
   Genes: WP_027376271.1

71. S-adenosylmethione:2-demethylmenaquinone methyltransferase
   2-Demethylmenaquinone 8 + S-Adenosyl-L-methionine => S-Adenosyl-L-homocysteine + H+ + Menaquinone 8  (cytosol)
   Genes: WP_027377323.1

72. 1,4-dihydroxy-2-naphthoate octaprenyltransferase, EC 2.5.1.74
   1,4-Dihydroxy-2-naphthoate + H+ + All-trans-Octaprenyl diphosphate => 2-Demethylmenaquinol 8 + CO2 + Diphosphate  (cytosol)
   Genes: WP_027376271.1

73. S-adenosylmethione:2-demthylmenaquinole methyltransferase (menaquinone 8), EC 2.1.1.163
   2-Demethylmenaquinol 8 + S-Adenosyl-L-methionine => S-Adenosyl-L-homocysteine + H+ + Menaquinol 8  (cytosol)
   Genes: WP_027377280.1 or WP_027377323.1 or WP_027377613.1

74. Undecaprenyl diphosphate synthase, EC 2.5.1, 2.5.1.31, 2.5.1.
   Farnesyl diphosphate + 8 Isopentenyl diphosphate => 8 Diphosphate + Undecaprenyl diphosphate  (cytosol)
   Genes: WP_027376018.1

75. Lipoyl(octanoyl) transferase
   H+ + Octanoyl-ACP (n-C8:0ACP) => Acyl carrier protein + Octanoate (protein bound)  (cytosol)
   Genes: WP_027376317.1

76. Lipoate synthase
   [4Fe-4S] iron-sulfur cluster + 2 S-Adenosyl-L-methionine + H+ + NAD+ + Octanoate (protein bound) => [2Fe-2S] iron-sulfur cluster + 2 5'-Deoxyadenosine + 2 Fe2+ + Lipoate (protein bound) + 2 L-Methionine + NADH  (cytosol)
   Genes: WP_027377712.1

77. Biotin synthase
   [2Fe-2S] iron-sulfur cluster + S-Adenosyl-L-methionine + Dethiobiotin => [2Fe-1S] desulfurated iron-sulfur cluster + Biotin + 5'-Deoxyadenosine + H+ + L-Methionine  (cytosol)

78. ISC [2Fe-2S] regeneration
   [2Fe-1S] desulfurated iron-sulfur cluster + IscS with bound sulfur + IscU scaffold protein => 4 H+ + IscS sulfur acceptor protein + IscU with bound [2Fe-2S] cluster  (cytosol)
   Genes: WP_027376176.1 and WP_027377456.1

79. ISC Cysteine desulfuration
   L-Cysteine + IscS sulfur acceptor protein => L-Alanine + IscS with bound sulfur  (cytosol)
   Genes: WP_027377456.1

80. ISC [2Fe-2S] Synthesis II
   FADH2 + 2 Fe2+ + 2 IscS with bound sulfur + IscU with bound [2Fe-2S] cluster => FAD + 6 H+ + 2 IscS sulfur acceptor protein + IscU with two bound [2Fe-2S] clusters  (cytosol)
   Genes: WP_027376176.1 and WP_027377456.1

81. ISC [4Fe-4S] Reduction
   FADH2 + 2 H+ + IscU with two bound [2Fe-2S] clusters => FAD + IscU with bound [4Fe-4S] cluster  (cytosol)
   Genes: WP_027376176.1 and WP_027377456.1

82. ISC [4Fe-4S] Transfer
   4 H+ + IscU with bound [4Fe-4S] cluster => [4Fe-4S] iron-sulfur cluster + IscU scaffold protein  (cytosol)
   Genes: WP_027376176.1 and WP_027377456.1

83. Iron-sulfur cluster damage (peroxide, spontaneous)
   2 [4Fe-4S] iron-sulfur cluster + 2 H+ + Hydrogen peroxide => 2 [3Fe-4S] damaged iron-sulfur cluster + 2 Fe3+ + 2 H2O  (cytosol)
   Genes: none (spontaneous)

84. Iron-sulfur cluster repair
   [3Fe-4S] damaged iron-sulfur cluster + Fe2+ => [4Fe-4S] iron-sulfur cluster  (cytosol)
   Genes: WP_027377644.1

85. ISC [2Fe-2S] Transfer
   4 H+ + IscU with bound [2Fe-2S] cluster => [2Fe-2S] iron-sulfur cluster + IscU scaffold protein  (cytosol)
   Genes: WP_027376176.1 and WP_027377456.1

86. 3-methyl-2-oxobutanoate hydroxymethyltransferase, EC 2.1.2.11
   3-Methyl-2-oxobutanoate + H2O + 5,10-Methylenetetrahydrofolate => 2-Dehydropantoate + 5,6,7,8-Tetrahydrofolate  (cytosol)
   Genes: WP_027375975.1

87. 2-dehydropantoate 2-reductase, EC 1.1.1.169
   2-Dehydropantoate + H+ + NADPH => NADP+ + (R)-Pantoate  (cytosol)

88. NAD diphosphatase, EC 3.6.1.9
   H2O + NAD+ => AMP + 2 H+ + NMN  (cytosol)
   Genes: WP_027375988.1 or WP_027377327.1

89. Nicotinamide-nucleotide adenylyltransferase, EC 2.7.7.18
   ATP + H+ + NMN => NAD+ + Diphosphate  (cytosol)
   Genes: WP_027376537.1

90. NAD kinase, EC 2.7.1.23
   ATP + NAD+ => ADP + H+ + NADP+  (cytosol)
   Genes: WP_027376926.1

91. NAD synthase (nh3), EC 6.3.1.5
   ATP + Deamino-NAD+ + Ammonium => AMP + H+ + NAD+ + Diphosphate  (cytosol)
   Genes: WP_027377128.1

92. Nicotinamidase, EC 3.5.1.19
   H2O + Nicotinamide => Nicotinate + Ammonium  (cytosol)
   Genes: WP_027376248.1

93. Octanoate non-lipoylated apo domain ligase
   ATP + H+ + Octanoate (n-C8:0) => AMP + Octanoate (protein bound) + Diphosphate  (cytosol)
   Genes: WP_027375714.1

94. O-succinylbenzoate-CoA synthase, EC 4.2.1.113
   2-Succinyl-6-hydroxy-2,4-cyclohexadiene-1-carboxylate => H2O + O-Succinylbenzoate  (cytosol)
   Genes: WP_027377782.1

95. O-succinylbenzoate-CoA ligase, EC 6.2.1.26
   ATP + CoA + O-Succinylbenzoate => AMP + Diphosphate + O-Succinylbenzoyl-CoA  (cytosol)
   Genes: WP_027376116.1

96. Naphthoate synthase, EC 4.1.3.36
   O-Succinylbenzoyl-CoA => CoA + 1,4-Dihydroxy-2-naphthoate  (cytosol)
   Genes: WP_027376272.1

97. Thiamine kinase, EC 2.7.1.89
   ATP + Thiamin => ADP + H+ + Thiamin monophosphate  (cytosol)

98. Thiamine-phosphate kinase, EC 2.7.4.16
   ATP + Thiamin monophosphate => ADP + Thiamine diphosphate  (cytosol)
   Genes: WP_027376952.1

Genes: WP_027377528.1, WP_027376938.1, WP_027376323.1, WP_027377368.1, WP_027377280.1, WP_027377323.1, WP_027377613.1, WP_027376474.1, WP_027376744.1, WP_027376985.1, WP_027376509.1, WP_027377214.1, WP_084466356.1, WP_027377518.1, WP_027376036.1, WP_027377338.1, WP_027376720.1, WP_027375864.1, WP_084466328.1, WP_027376271.1, WP_027377356.1, WP_027377986.1, WP_027377487.1, WP_027377840.1, WP_027375973.1, WP_027376737.1, WP_027377100.1, WP_027377555.1, WP_051190418.1, WP_027377189.1, WP_027377350.1, WP_027377644.1, WP_027377030.1, WP_027377243.1, WP_027375771.1, WP_027376366.1, WP_027376502.1, WP_027375847.1, WP_027376756.1, WP_027376346.1, WP_027376180.1, WP_027375848.1, WP_027376735.1, WP_027376176.1, WP_027377456.1, WP_027377146.1, WP_027377603.1, WP_027376317.1, WP_027377712.1, WP_027375975.1, WP_027375988.1, WP_027377327.1, WP_027376926.1, WP_027377128.1, WP_027376537.1, WP_027376248.1, WP_027377028.1, WP_027376272.1, WP_027375714.1, WP_027377663.1, WP_027377212.1, WP_027376745.1, WP_027377774.1, WP_034691182.1, WP_027375837.1, WP_027378025.1, WP_027377755.1, WP_027375940.1, WP_027377408.1, WP_027377424.1, WP_027376717.1, WP_027377357.1, WP_027376116.1, WP_027377782.1, WP_027376952.1, WP_027376018.1, WP_027376834.1, WP_027375850.1